A KEGG organism pathway
Organism: Chrysoperla carnea (Eukaryotes > Animals > Insects > other Insecta)
The steps and any description are KEGG's general ones. This genome's genes are matched to them by orthology.

[Interactions and regulation (reference wiring, genes placed by orthology)]
123293403 [IGF1R] indirectly activates Ras85D/Ras64B/123294991 [MRAS].
Ras85D/Ras64B/123294991 [MRAS] indirectly activates Pdk1.
Pdk1 activates Akt by phosphorylation.
Akt inhibits gig by phosphorylation.
gig inhibits Rheb.
Rheb activates the complex of raptor + Tor + Lst8.
The complex of raptor + Tor + Lst8 activates Tap42 and S6k.
The complex of raptor + Tor + Lst8 inhibits Atg1 and 123294479 [ATG13] by phosphorylation.
Tap42 activates mts.
mts inhibits Atg1 by dephosphorylation.
Atg1 activates 123291363 [ATG2], 123294479 [ATG13] and Atg6 by phosphorylation.
Atg1 activates Atg14.
Atg1 binds Atg101.
123294479 [ATG13] activates Atg9, Atg14 and Tango5.
123294479 [ATG13] binds Atg101.
Tango5 activates Atg6.
Atg6 activates 123305556 [NRBF2] and Pi3K59F.
123305556 [NRBF2] activates Pi3K59F.
Pi3K59F activates 1-Phosphatidyl-D-myo-inositol by phosphorylation.
Atg14 activates 123305556 [NRBF2].
Atg14 binds Atg6.
123291363 [ATG2] binds Atg18a.
Atg18a activates Atg16.
Pi3K92E/Pi3K21B activates Phosphatidylinositol-3,4,5-trisphosphate by phosphorylation.
Phosphatidylinositol-3,4,5-trisphosphate activates Pdk1.
Pten inhibits Phosphatidylinositol-3,4,5-trisphosphate by dephosphorylation.
Dsor1 activates rl by phosphorylation.
rl activates gig by phosphorylation.
Rab8/Rab39 binds GDP.
Rab8/Rab39 binds GTP.
sima indirectly activates BNIP3.
BNIP3 inhibits Rheb.
The complex of RagA-B + RagC-D activates the complex of raptor + Tor + Lst8.
Lst8 binds Tor.
Lkb1 activates AMPKalpha by phosphorylation.
AMPKalpha activates gig by phosphorylation.
AMPKalpha inhibits raptor by phosphorylation.
raptor binds Tor.
123306057 [MAP3K7] activates AMPKalpha by phosphorylation.
Pka-C1/123291515 [PKA]/123292845 [PKA] inhibits AMPKalpha, Atg1, 123294479 [ATG13] and 123298102 [MAP1LC] by phosphorylation.
Itpr inhibits Atg6.
Traf6 activates Atg1 by ubiquitination.
Syx17 activates Atg14.
EndoB activates Uvrag and Atg9.
Uvrag indirectly inhibits Atg14.
Uvrag activates Rubicon and Atg6.
Rubicon indirectly inhibits Pi3K59F.
Ire1 indirectly activates bsk.
PEK activates eIF2alpha by phosphorylation.
Gcn2 activates eIF2alpha by phosphorylation.
123301563 [DAPK] activates Atg6 by phosphorylation.
Vps15 activates Pi3K59F.
123301854 [MTMR3_4] inhibits 1-Phosphatidyl-1D-myo-inositol 3-phosphate by dephosphorylation.
1-Phosphatidyl-1D-myo-inositol 3-phosphate activates Atg18a and 123299003 [ZFYVE1].
EDTP inhibits 1-Phosphatidyl-1D-myo-inositol 3-phosphate by dephosphorylation.
Atg7 activates Atg12 and 123298102 [MAP1LC].
Atg12 binds Atg5.
Atg10 activates Atg12.
Atg16 binds the complex of Atg5 + Atg12.
123292455 [RAB33B] activates Atg16.
The complex of Atg12 + Atg5 + Atg16 activates Atg3.
The complex of Atg12 + Atg5 + Atg16 indirectly activates 123298102 [MAP1LC].
Atg3 activates 123298102 [MAP1LC].
Phosphatidylethanolamine binds 123298102 [MAP1LC].
123298102 [MAP1LC] binds bchs.
bchs binds RpL40/RpS27A/123292389 [UBB_C].
Syx17 binds Snap29.
Ykt6 binds Snap29.
123298102 [MAP1LC] binds Epg5, Plekhm1 and Vps11 group (Vps11, Vps16A, dor, car, Vps39, lt).
Epg5 binds Rab7.
Vps11 group binds Rab7.
Plekhm1 binds Rab7.

[Genes]
Pi3K59F (123301709): phosphatidylinositol 3-kinase catalytic subunit type 3 isoform X1 [K00914; EC 2.7.1.137]
Pi3K92E (123295431): phosphatidylinositol 4,5-bisphosphate 3-kinase catalytic subunit delta isoform [K00922; EC 2.7.1.153]
Pten (123299978): phosphatidylinositol 3,4,5-trisphosphate 3-phosphatase and dual-specificity protein phosphatase PTEN isoform X1 [K01110; EC 3.1.3.16, 3.1.3.48, 3.1.3.67]
123298943: cathepsin B-like [K01363; EC 3.4.22.1]
123298944: cathepsin B-like [K01363; EC 3.4.22.1]
123299063: cathepsin B-like [K01363; EC 3.4.22.1]
123301805: procathepsin L isoform X1 [K01365; EC 3.4.22.15]
123297424: lysosomal aspartic protease-like [K01379; EC 3.4.23.5]
123301771: lysosomal aspartic protease-like [K01379; EC 3.4.23.5]
Pi3K21B (123302198): phosphoinositide-3-kinase regulatory subunit alpha/beta/delta [K02649]
RpL40 (123296411): ubiquitin-60S ribosomal protein L40 [K02927]
RpS27A (123299867): ubiquitin-40S ribosomal protein S27a [K02977]
Traf6 (123299236): TNF receptor-associated factor 6 [K03175; EC 2.3.2.27]
eIF2alpha (123304427): translation initiation factor 2 subunit 1 [K03237]
123291515: cAMP-dependent protein kinase catalytic subunit alpha-like [K04345; EC 2.7.11.11]
123292845: cAMP-dependent protein kinase catalytic subunit alpha-like [K04345; EC 2.7.11.11]
Pka-C1 (123301774): cAMP-dependent protein kinase catalytic subunit 1 [K04345; EC 2.7.11.11]
Dsor1 (123293365): dual specificity mitogen-activated protein kinase kinase dSOR1 isoform X1 [K04368; EC 2.7.12.2]
rl (123295787): mitogen-activated protein kinase 1 [K04371; EC 2.7.11.24]
mts (123300899): serine/threonine-protein phosphatase 2A catalytic subunit alpha isoform [K04382; EC 3.1.3.16]
123306057: mitogen-activated protein kinase kinase kinase 7-like [K04427; EC 2.7.11.25]
bsk (123300041): stress-activated protein kinase JNK isoform X1 [K04440; EC 2.7.11.24]
Akt (123300212): RAC serine/threonine-protein kinase [K04456; EC 2.7.11.1]
S6k (123290879): ribosomal protein S6 kinase beta-2 [K04688; EC 2.7.11.1]
Itpr (123302680): inositol 1,4,5-triphosphate receptor type 1 [K04958]
123293403: insulin-like growth factor 1 receptor [K05087; EC 2.7.10.1]
IKKepsilon (123298180): serine/threonine-protein kinase TBK1 [K05410; EC 2.7.11.10]
Pdk1 (123297816): putative 3-phosphoinositide-dependent protein kinase 2 isoform X1 [K06276; EC 2.7.11.1]
123305053: lysosomal-associated membrane protein 1/2 [K06528]
AMPKalpha (123299560): 5'-AMP-activated protein kinase catalytic subunit alpha-2 isoform X1 [K07198; EC 2.7.11.31]
Tor (123301518): serine/threonine-protein kinase Tor [K07203; EC 2.7.11.1]
raptor (123296893): regulatory associated protein of mTOR [K07204]
gig (123294651): tuberous sclerosis 2 [K07207]
Rheb (123303116): Ras homolog enriched in brain [K07208]
Lkb1 (123305816): serine/threonine-protein kinase STK11 [K07298; EC 2.7.11.1]
Ras85D (123297571): GTPase KRas [K07827]
Ras64B (123297521): Ras-related protein R-Ras2 [K07830]
123294991: Ras-related protein M-Ras [K07831]
Rab1 (123291918): Ras-related protein Rab-1A [K07874]
Rab7 (123298603): Ras-related protein Rab-7A [K07897; EC 3.6.5.2]
Rab8 (123292066): Ras-related protein Rab-8A [K07901]
123292455: Ras-related protein Rab-33B [K07920]
Rab39 (123299870): Ras-related protein Rab-39B [K07925]
Lst8 (123295526): target of rapamycin complex subunit LST8 [K08266]
sima (123294113): hypoxia-inducible factor 1-alpha isoform X1 [K08268]
Atg1 (123291877): serine/threonine-protein kinase ULK2 isoform X1 [K08269; EC 2.7.11.1]
123294479: autophagy-related protein 13 [K08331]
Vps15 (123305239): phosphoinositide 3-kinase regulatory subunit 4 [K08333; EC 2.7.11.1]
Atg6 (123292400): beclin [K08334]
Atg12 (123295494): ubiquitin-like protein ATG12 [K08336]
Atg7 (123295718): ubiquitin-like modifier-activating enzyme ATG7 [K08337]
Atg5 (123292299): autophagy-related protein 5 [K08339]
Atg3 (123290620): ubiquitin-like-conjugating enzyme ATG3 [K08343]
Syx17 (123296427): syntaxin 17 [K08491]
Snap29 (123299661): synaptosomal-associated protein 29 [K08509]
Ykt6 (123293384): synaptobrevin homolog YKT6 [K08516]
123292389: ubiquitin B/C [K08770]
123301563: death-associated protein kinase 1-like isoform X1 [K08803; EC 2.7.11.1]
Ire1 (123294712): serine/threonine-protein kinase/endoribonuclease IRE2 [K08852; EC 2.7.11.1, 3.1.26.-]
PEK (123302329): eukaryotic translation initiation factor 2-alpha kinase [K08860; EC 2.7.11.1]
123298102: microtubule-associated protein 1 light chain [K10435]
EndoB (123291012): endophilin-B1 [K11248]
BNIP3 (123302664): BCL2/adenovirus E1B 19 kDa protein-interacting protein 3 [K15464]
RagA-B (123305770): Ras-related GTP-binding protein A/B [K16185]
RagC-D (123297565): Ras-related GTP-binding protein C/D [K16186]
Gcn2 (123292739): eIF-2-alpha kinase GCN2 [K16196; EC 2.7.11.1]
123299003: zinc finger FYVE domain-containing protein 1 [K17603]
Tap42 (123300919): immunoglobulin-binding protein 1 [K17606]
Atg10 (123302962): ubiquitin-like-conjugating enzyme ATG10 [K17888]
Atg14 (123292335): beclin 1-associated autophagy-related key regulator [K17889]
Atg16 (123298612): autophagy-related protein 16-1 [K17890]
123291363: autophagy-related protein 2 [K17906]
Atg9 (123291096): autophagy-related protein 9 [K17907]
Atg18a (123295075): autophagy-related protein 18 [K17908]
123301854: myotubularin-related protein 4 isoform X1 [K18082; EC 3.1.3.48, 3.1.3.64, 3.1.3.95]
EDTP (123302742): myotubularin-related protein 14 [K18086; EC 3.1.3.64, 3.1.3.95]
Rubicon (123296785): run domain Beclin-1 interacting and cysteine-rich containing protein [K19330]
Atg101 (123293880): autophagy-related protein 101 [K19730]
Vps11 (123301557): vacuolar protein sorting-associated protein 11 [K20179]
Vps16A (123295935): vacuolar protein sorting-associated protein 16 [K20180]
dor (123294655): vacuolar protein sorting-associated protein 18 [K20181]
car (123299936): vacuolar protein sorting-associated protein 33A [K20182]
Vps39 (123292199): Vam6/Vps39-like protein vacuolar protein sorting-associated protein 39 [K20183]
lt (123291878): vacuolar protein sorting-associated protein 41 [K20184]
123305556: nuclear receptor-binding factor 2 [K21246]
Tango5 (123300649): vacuole membrane protein 1 [K21248]
Uvrag (123292037): UV radiation resistance-associated gene protein [K21249]
bchs (123305504): WD repeat and FYVE domain-containing protein 3 [K22262]
Plekhm1 (123302091): pleckstrin homology domain-containing family M member 1 [K23282]
Epg5 (123294323): ectopic P granules protein 5 [K23883]

This pathway is Autophagy - animal - Chrysoperla carnea.
KEGG pathway ccrn04140
Class: Cellular Processes > Transport and catabolism
